One subsystem of EMBL GEMs Ferrithrix thermotolerans DSM 19514, a genome-scale metabolic model of Ferrithrix thermotolerans DSM 19514: 3 reactions and 5 genes.
The model file names no subsystems; reactions are grouped by the subsystem or pathway that their identifiers have in BiGG, VMH, KEGG or MetaCyc, so a group may be only a fragment of its pathway.

1. Acetyl-CoA synthase (propionate), EC 6.2.1.17
   ATP + CoA + Propionate (n-C3:0) → AMP + Propanoyl-CoA + Diphosphate  (cytosol)
   Genes: WP_072789699.1

2. Propionyl-CoA carboxylase, EC 6.4.1.3
   ATP + Bicarbonate + Propanoyl-CoA → ADP + H+ + (S)-Methylmalonyl-CoA + Phosphate  (cytosol)
   Genes: (WP_072787934.1 and WP_084660075.1) or (WP_072790023.1 and WP_084660075.1)

3. (S)-Methylmalonate semialdehyde:NAD+ oxidoreductase (CoA-propanoylating), EC 1.2.1.27
   CoA + NAD+ + (S)-Methylmalonate semialdehyde → CO2 + NADH + Propanoyl-CoA  (cytosol)
   Genes: WP_072788008.1

Subsystem: Propanoate metabolism